EMBL GEMs Comamonas composti DSM 21721: Oxidative Phosphorylation
Organism: Comamonas composti DSM 21721
26 reactions and 38 genes.
The model file names no subsystems; reactions are grouped by the subsystem or pathway that their identifiers have in BiGG, VMH, KEGG or MetaCyc, so a group may be only a fragment of its pathway.

reaction | equation | compartment | EC | gene rule | PMID
Cytochrome oxidase bd (ubiquinol-8: 2 protons) | 2 H+ [cytosol] + 0.5 O2 [cytosol] + Ubiquinol-8 [cytosol] -> H2O [cytosol] + Ubiquinone-8 [cytosol] + 2 H+ [extracellular space] | several | - | WP_027013962.1 and WP_027013963.1 | -
Cytochrome oxidase bd (ubiquinol-8: 2 protons) (periplasm) | 2 H+ [cytosol] + 0.5 O2 [cytosol] + Ubiquinol-8 [cytosol] -> H2O [cytosol] + Ubiquinone-8 [cytosol] + 2 H+ [periplasm] | several | - | WP_027013962.1 and WP_027013963.1 | -
Cytochrome oxidase bo3 (ubiquinol-8: 2.5 protons) | 2.5 H+ [cytosol] + 0.5 O2 [cytosol] + Ubiquinol-8 [cytosol] -> H2O [cytosol] + Ubiquinone-8 [cytosol] + 2.5 H+ [extracellular space] | several | - | WP_027016368.1 and WP_027016369.1 and WP_027016370.1 and WP_027016371.1 | -
Cytochrome oxidase bo3 (ubiquinol-8: 4 protons) (periplasm) | 4 H+ [cytosol] + 0.5 O2 [cytosol] + Ubiquinol-8 [cytosol] -> H2O [cytosol] + Ubiquinone-8 [cytosol] + 4 H+ [periplasm] | several | - | WP_027016368.1 and WP_027016369.1 and WP_027016370.1 and WP_027016371.1 | -
Formate dehydrogenase (quinone-8: 2 protons) | Formate [cytosol] + 3 H+ [cytosol] + Ubiquinone-8 [cytosol] -> CO2 [cytosol] + Ubiquinol-8 [cytosol] + 2 H+ [extracellular space] | several | 1.2.2.1 | WP_027013697.1 and WP_084455246.1 and WP_084455250.1 | -
Formate dehydrogenase (quinone-8) (periplasm) | 2 H+ [cytosol] + Ubiquinone-8 [cytosol] + Formate [periplasm] -> Ubiquinol-8 [cytosol] + CO2 [periplasm] + H+ [periplasm] | several | - | (WP_027013697.1 and WP_084455246.1) or (WP_084455246.1 and WP_084455250.1) or (WP_027013695.1 and WP_027013697.1 and WP_084455246.1) or (WP_027013696.1 and WP_027013697.1 and WP_084455246.1) or (WP_027013697.1 and WP_084455246.1 and WP_084455250.1) | -
Formate dehydrogenase (quinone-8) (periplasm) | 2 H+ [cytosol] + Ubiquinone-8 [cytosol] + Formate [periplasm] -> CO2 [cytosol] + Ubiquinol-8 [cytosol] + H+ [periplasm] | several | 1.2.2.1 | (WP_027013696.1 and WP_027013697.1 and WP_084455246.1) or (WP_027013697.1 and WP_084455246.1 and WP_084455250.1) | -
L-Lactate dehydrogenase (ubiquinone) | L-Lactate + Ubiquinone-8 -> Pyruvate + Ubiquinol-8 | cytosol | 1.1.2.3 | WP_027015400.1 | -
NADH dehydrogenase (ubiquinone-8 ) | H+ + NADH + Ubiquinone-8 -> NAD+ + Ubiquinol-8 | cytosol | - | WP_027014740.1 | -
NADPH Quinone Reductase (Ubiquinone-8) | H+ + NADPH + Ubiquinone-8 -> NADP+ + Ubiquinol-8 | cytosol | - | WP_027014661.1 | -
NAD transhydrogenase | NAD+ + NADPH -> NADH + NADP+ | cytosol | 1.6.1.3 | WP_027014509.1 and WP_027014510.1 | -
Nitrite Reductase (NADH) | 5 H+ + 3 NADH + Nitrite -> 2 H2O + 3 NAD+ + Ammonium | cytosol | 1.7.1.4 | WP_027017052.1 and WP_027017053.1 | -
QRr | H+ + NADPH + Ubiquinone -> NADP+ + Ubiquinol | cytosol | - | WP_034388344.1 | -
NAD(P) transhydrogenase | NADH [cytosol] + NADP+ [cytosol] + 2 H+ [extracellular space] -> 2 H+ [cytosol] + NAD+ [cytosol] + NADPH [cytosol] | several | 1.6.1.1 | WP_027014509.1 and WP_027014510.1 | -
NAD(P) transhydrogenase (periplasm) | NADH [cytosol] + NADP+ [cytosol] + 2 H+ [periplasm] -> 2 H+ [cytosol] + NAD+ [cytosol] + NADPH [cytosol] | several | 1.6.1.1 | WP_027014509.1 and WP_027014510.1 | -
Thioredoxin reductase (NADPH) | H+ + NADPH + Oxidized thioredoxin -> NADP+ + Reduced thioredoxin | cytosol | 1.8.1.9 | WP_027013878.1 or WP_027014626.1 or WP_027015009.1 or WP_027015229.1 or WP_027015604.1 or (WP_027014626.1 and WP_027015842.1) or (WP_027014626.1 and WP_027016920.1) | -
CYO1a | 2 H+ [cytosol] + 2 Ferricytochrome c [cytosol] + Ubiquinol [cytosol] -> 2 H+ [extracellular space] + 2 Ferrocytochrome c C42H53FeN8O6S2 [cytosol] + Ubiquinone [cytosol] | several | - | - | -
CYO1b | 0.5 O2 + 2 Ferrocytochrome c C42H53FeN8O6S2 -> H2O + 2 Ferricytochrome c | cytosol | - | (WP_027014800.1 and WP_027014802.1 and WP_027014803.1 and WP_027014804.1) or (WP_027017213.1 and WP_027017214.1 and WP_027017215.1 and WP_027017216.1) | -
CYO1 KT | 2 H+ [cytosol] + Ubiquinol-8 [cytosol] + 2 Ferricytochrome c [cytosol] -> Ubiquinone-8 [cytosol] + 2 H+ [periplasm] + 2 Ferrocytochrome c C42H53FeN8O6S2 [cytosol] | several | - | WP_027013983.1 and WP_027013984.1 and WP_027013985.1 | -
Cytochrome oxidase bd (menaquinol-8: 2 protons) (periplasm) | 2 H+ [cytosol] + Menaquinol 8 [cytosol] + 0.5 O2 [cytosol] -> H2O [cytosol] + Menaquinone 8 [cytosol] + 2 H+ [periplasm] | several | - | WP_027013962.1 and WP_027013963.1 | -
Formate Dehydrogenase (menaquinone-8: 2 protons) | Formate [cytosol] + 3 H+ [cytosol] + Menaquinone 8 [cytosol] -> CO2 [cytosol] + Menaquinol 8 [cytosol] + 2 H+ [extracellular space] | several | 1.2.2.1 | WP_027013697.1 and WP_084455246.1 and WP_084455250.1 | -
Formate Dehydrogenase (menaquinone-8) (periplasm) | 2 H+ [cytosol] + Menaquinone 8 [cytosol] + Formate [periplasm] -> Menaquinol 8 [cytosol] + CO2 [periplasm] + H+ [periplasm] | several | - | (WP_027013697.1 and WP_084455246.1) or (WP_027013695.1 and WP_027013697.1 and WP_084455246.1) or (WP_027013696.1 and WP_027013697.1 and WP_084455246.1) or (WP_027013697.1 and WP_084455246.1 and WP_084455250.1) | -
Formate Dehydrogenase (menaquinone-8) (periplasm) | 2 H+ [cytosol] + Menaquinone 8 [cytosol] + Formate [periplasm] -> CO2 [cytosol] + Menaquinol 8 [cytosol] + H+ [periplasm] | several | 1.2.2.1 | (WP_027013696.1 and WP_027013697.1 and WP_084455246.1) or (WP_027013697.1 and WP_084455246.1 and WP_084455250.1) | -
L-Lactate dehydrogenase (menaquinone) | L-Lactate + Menaquinone 8 -> Menaquinol 8 + Pyruvate | cytosol | 1.1.2.3 | WP_027015400.1 | -
NADH dehydrogenase (menaquinone-8 & 0 protons) | H+ + Menaquinone 8 + NADH -> Menaquinol 8 + NAD+ | cytosol | - | WP_027016359.1 | -
NADPH Quinone Reductase (Menaquinone-8) | H+ + Menaquinone 8 + NADPH -> Menaquinol 8 + NADP+ | cytosol | - | WP_027016359.1 | -

Genes: WP_027014800.1, WP_027014802.1, WP_027014803.1, WP_027014804.1, WP_027017213.1, WP_027017214.1, WP_027017215.1, WP_027017216.1, WP_027013983.1, WP_027013984.1, WP_027013985.1, WP_027013962.1, WP_027013963.1, WP_027016368.1, WP_027016369.1, WP_027016370.1, WP_027016371.1, WP_027013697.1, WP_084455246.1, WP_084455250.1, WP_027013695.1, WP_027013696.1, WP_027015400.1, WP_027016359.1, WP_027014740.1, WP_027014661.1, WP_027014509.1, WP_027014510.1, WP_027017052.1, WP_027017053.1, WP_034388344.1, WP_027013878.1, WP_027014626.1, WP_027015009.1, WP_027015229.1, WP_027015604.1, WP_027015842.1, WP_027016920.1